Solute transport > carrier-mediated transport > ZIP family > metal cation transporter (ZTP)
Oryza sativa ssp. indica, MapMan bin assignment (PLAZA 5.0)

Identifier: 24.2.11.4
Parent bin: Solute transport > carrier-mediated transport > ZIP family

Genes assigned to this bin (2):
- OsR498G0203149300.01
- OsR498G0815022800.01
